# G1/S transition pathway

Organism: Chlorocebus sabaeus
Source: Rat Genome Database Pathway Ontology annotations
Evidence codes: ISO sequence orthology

The series of events underlying the transition from G1 into S phase and under the control of Cyclin E/A - Cdk2 and cyclin D-Cdk4/Cdk6 complexes and their regulators. Genetic alterations of this important transition point are frequent in human cancers.

Genes annotated directly (20):
- CCNA1 (cyclin A1): ISO PMID:10919634
- CCNA2 (cyclin A2): ISO PMID:10919634
- CCND1 (cyclin D1): ISO PMID:10919634
- CCND2 (cyclin D2): ISO PMID:10919634
- CCND3 (cyclin D3): ISO PMID:10919634
- CCNE1 (cyclin E1): ISO PMID:10919634
- CCNE2 (cyclin E2): ISO PMID:10919634
- CDK2 (cyclin dependent kinase 2): ISO PMID:10919634
- CDK4 (cyclin dependent kinase 4): ISO PMID:10919634
- CDK6 (cyclin dependent kinase 6): ISO PMID:10919634
- CDKN1A (cyclin dependent kinase inhibitor 1A): ISO PMID:10919634
- CDKN1B (cyclin dependent kinase inhibitor 1B): ISO PMID:10919634
- CDKN1C (cyclin dependent kinase inhibitor 1C): ISO PMID:10919634
- CDKN2A (cyclin dependent kinase inhibitor 2A): ISO PMID:10919634
- CDKN2B (cyclin dependent kinase inhibitor 2B): ISO PMID:10919634
- CDKN2C (cyclin dependent kinase inhibitor 2C): ISO PMID:10919634
- CDKN2D (cyclin dependent kinase inhibitor 2D): ISO PMID:10919634
- LOC103246453 (retinoblastoma-like protein 1): ISO PMID:16236519
- RB1 (RB transcriptional corepressor 1): ISO PMID:16236519
- RBL2 (RB transcriptional corepressor like 2): ISO PMID:16236519

Identifier: PW:0000088
Parent terms: part of cell cycle pathway, mitotic
Child terms with annotated genes: altered G1/S transition pathway (1)
